Riboflavin/FAD biosynthesis in Eleftheria terrae P9846-PB

Genome GCF_030419005.1 (Betaproteobacteria); 7 of 12 orthologous groups present.

- ribA, GTP cyclohydrolase II (COG0807; EC 3.5.4.25): N7L95_RS18880 (WP_301256796.1, 392 aa), N7L95_RS21835 (WP_301257353.1, 365 aa), N7L95_RS28250 (WP_301260963.1, 215 aa)
  GTP + 4 H2O = 2,5-diamino-6-hydroxy-4-(5-phosphoribosylamino)-pyrimidine + formate + 2 phosphate + 3 H(+)
- RibD1, Diaminohydroxyphosphoribosylaminopyrimidine deaminase (COG0117; EC 3.5.4.26): N7L95_RS21845 (WP_301257355.1, 361 aa)
  2,5-diamino-6-hydroxy-4-(5-phosphoribosylamino)-pyrimidine + H2O + H(+) = 5-amino-6-(5-phospho-D-ribosylamino)uracil + NH4(+)
- RibD2, 5-amino-6-(5-phosphoribosylamino)uracil reductase (COG1985; EC 1.1.1.193): N7L95_RS18875 (WP_301256795.1, 293 aa), N7L95_RS21845 (WP_301257355.1, 361 aa)
  5-amino-6-(5-phospho-D-ribitylamino)uracil + NADP(+) = 5-amino-6-(5-phospho-D-ribosylamino)uracil + NADPH + H(+)
- RibB, 3,4-dihydroxy-2-butanone 4-phosphate synthase (COG0108; EC 4.1.99.12): N7L95_RS15175 (WP_301256085.1, 226 aa), N7L95_RS21835 (WP_301257353.1, 365 aa)
  D-ribulose 5-phosphate = (2S)-2-hydroxy-3-oxobutyl phosphate + formate + H(+)
- RibE, 6,7-dimethyl-8-ribityllumazine synthase (COG0054; EC 2.5.1.78): N7L95_RS21830 (WP_301257352.1, 154 aa)
  (2S)-2-hydroxy-3-oxobutyl phosphate + 5-amino-6-(D-ribitylamino)uracil = 6,7-dimethyl-8-(1-D-ribityl)lumazine + phosphate + 2 H2O + H(+)
- RibC, Riboflavin synthase (COG0307; EC 2.5.1.9): N7L95_RS21840 (WP_301257354.1, 210 aa)
  2 6,7-dimethyl-8-(1-D-ribityl)lumazine + H(+) = 5-amino-6-(D-ribitylamino)uracil + riboflavin
- RibF1, FAD synthase (COG0196; EC 2.7.7.2): N7L95_RS07440 (WP_301260090.1, 332 aa)
  FMN + ATP + H(+) = FAD + diphosphate
Not found in this genome: gch3 (COG2429), ArfB (COG1402), RibCA (COG1731), RifK (COG1339), RibL (COG0615)
